Organism: Oryza brachyantha
Source: MapMan bin assignment (PLAZA 5.0)

Polygalacturonase activities (9):
LOC102699446 LOC102705334 LOC102712259 LOC102713098 LOC102714204 LOC102721327 LOC102722953 OB0053G10080 OB08G21190

Pectate lyase (6):
- B12
- LOC102701828 (pectate lyase-like)
- LOC102716151 (probable pectate lyase 4)
- OB05G19130
- OB06G27150
- OB10G19520

Acetylesterase (9):
LOC102702303, LOC102702519, LOC102707447, LOC102707556, LOC102711703, OB01G48840, OB01G48850, OB04G31130, OB10G24920

MapMan bin: Cell wall organisation > pectin > modification and degradation
Identifier: 21.3.5
Parent bin: Cell wall organisation > pectin
Child terms with annotated genes: Cell wall organisation > pectin > modification and degradation > polygalacturonase activities (9); Cell wall organisation > pectin > modification and degradation > pectate lyase (6); Cell wall organisation > pectin > modification and degradation > pectin acetylesterase (9)
